Sterol Biosynthesis in Gramella forsetii KT0803
Subsystem of EMBL GEMs Gramella forsetii KT0803, a genome-scale metabolic model of Gramella forsetii KT0803. It holds 3 reactions and 1 gene.
The model file names no subsystems; reactions are grouped by the subsystem or pathway that their identifiers have in BiGG, VMH, KEGG or MetaCyc, so a group may be only a fragment of its pathway.

1. Mevalonate kinase  gtp (MEVK3), EC 2.7.1.36
   GTP + R Mevalonate → GDP + H+ + R 5 Phosphomevalonate  (cytosol)

2. Phosphomevalonate kinase (PMEVK), EC 2.7.4.2
   ATP + R 5 Phosphomevalonate → ADP + R 5 Diphosphomevalonate  (cytosol)

3. Diphosphomevalonate decarboxylase (DPMVD), EC 4.1.1.33
   ATP + R 5 Diphosphomevalonate → ADP + CO2 + Isopentenyl diphosphate + Phosphate  (cytosol)
   Genes: WP_041250178.1